Organism: Actinidia chinensis
Source: MapMan bin assignment (PLAZA 5.0)

Genes assigned to this bin (1):
- Actinidia02670

MapMan bin: Cell cycle organisation > organelle division > plastid division > peptidoglycan system > GlcNAc:UDP-N-acetylmuramic acid pentapeptide-PP-undecaprenol formation > enzyme MurG
Identifier: 13.6.1.8.3.2
Parent bin: Cell cycle organisation > organelle division > plastid division > peptidoglycan system > GlcNAc:UDP-N-acetylmuramic acid pentapeptide-PP-undecaprenol formation
